Protein lipoylation via endogenous pathway in Botrytis galanthina

Class: Protein modification. Proteins placed by automatic annotation (unreviewed entries).

Sub-pathway: protein N(6)-(lipoyl)lysine from octanoyl-[acyl-carrier-protein]
Step 2 of 2: lipoyl synthase (EC 2.8.1.8). Genes: BGAL_0135g00050 (A0A4S8QZA5)
  [[Fe-S] cluster scaffold protein carrying a second [4Fe-4S](2+) cluster] + N(6)-octanoyl-L-lysyl-[protein] + 2 oxidized [2Fe-2S]-[ferredoxin] + 2 S-adenosyl-L-methionine + 4 H(+) = [[Fe-S] cluster scaffold protein] + N(6)-[(R)-dihydrolipoyl]-L-lysyl-[protein] + 4 Fe(3+) + 2 hydrogen sulfide + 2 5'-deoxyadenosine + 2 L-methionine + 2 reduced [2Fe-2S]-[ferredoxin] [RHEA:16585]

Not placed at a step:
Other members. Genes: BGAL_0620g00010 (A0A4S8QIH4)
